Mitsuaria_sp__H24L5A_SEED_model (LuisSoares/MMinte): Propanoate metabolism
Organism: Mitsuaria sp. H24L5A
11 reactions and 10 genes.
The model file names no subsystems; reactions are grouped by the subsystem or pathway that their identifiers have in BiGG, VMH, KEGG or MetaCyc, so a group may be only a fragment of its pathway.

1. (S)-2-Methyl-3-oxopropanoyl-CoA:pyruvate carboxyltransferase, EC 2.1.3.1
   Pyruvate + D-methylmalonyl-CoA <=> Oxaloacetate + Propionyl-CoA  (cytosol_0)
   Genes: fig|557855.3.peg.4585

2. Malonyl CoA pyruvate carboxytransferase, EC 2.1.3.1
   Pyruvate + Malonyl-CoA <=> Acetyl-CoA + Oxaloacetate  (cytosol_0)
   Genes: fig|557855.3.peg.4585

3. propanoyl CoA oxaloacetate C propanoyltransferase thioester hydrolysing 1 carboxyethyl forming, EC 2.3.3.5, 4.1.3.31
   H2O + Oxaloacetate + Propionyl-CoA => CoA + H+ + 2-Methylcitrate  (cytosol_0)
   Genes: fig|557855.3.peg.4741

4. propanoyl CoA phosphate propanoyltransferase, EC 2.3.1.-, 2.3.1.222, 2.3.1.8
   Phosphate + Propionyl-CoA <=> CoA + Propionyl phosphate  (cytosol_0)
   Genes: fig|557855.3.peg.4453

5. ATP propanoate phosphotransferase, EC 2.7.2.1, 2.7.2.15
   ATP + Propionate <=> ADP + Propionyl phosphate  (cytosol_0)
   Genes: fig|557855.3.peg.4455

6. Propanoate:CoA ligase (ADP-forming), EC 6.2.1.13
   ATP + CoA + Propionate <=> ADP + Phosphate + Propionyl-CoA  (cytosol_0)
   Genes: unknown gene and fig|557855.3.peg.3741

7. 3 oxopropanoate NADP oxidoreductase CoA malonylating, EC 1.2.1.-, 1.2.1.18, 1.2.1.75
   NADP + CoA + 3-Oxopropanoate <=> NADPH + H+ + Malonyl-CoA  (cytosol_0)
   Genes: fig|557855.3.peg.2741

8. glycerone phosphate phosphate lyase methylglyoxal forming, EC 4.2.3.3
   Glycerone-phosphate => Phosphate + 2-Oxopropanal  (cytosol_0)
   Genes: fig|557855.3.peg.73

9. (2S,3R)-3-Hydroxybutane-1,2,3-tricarboxylate hydro-lyase, EC 4.2.1.99
   Methylisocitrate <=> H2O + cis-2-Methylaconitate  (cytosol_0)
   Genes: fig|557855.3.peg.2078

10. (S)-Methylmalonyl-CoA hydrolase, EC 3.1.2.17
   H2O + D-methylmalonyl-CoA <=> CoA + H+ + Methylmalonate  (cytosol_0)
   Genes: fig|557855.3.peg.154

11. 2-Hydroxybutyrate:NAD+ oxidoreductase, EC 1.1.1.27
   NAD + 2-Hydroxybutyrate <=> NADH + H+ + 2-Oxobutyrate  (cytosol_0)
   Genes: fig|557855.3.peg.2175

Genes: fig|557855.3.peg.4585, fig|557855.3.peg.4741, fig|557855.3.peg.2741, fig|557855.3.peg.73, fig|557855.3.peg.4453, fig|557855.3.peg.3741, fig|557855.3.peg.4455, fig|557855.3.peg.2078, fig|557855.3.peg.154, fig|557855.3.peg.2175